C5-Branched dibasic acid metabolism in Mycobacterium attenuatum
Subsystem of 2341084.3 (emmamglass/ProbioticsAndWomensHealth), a genome-scale metabolic model of Mycobacterium attenuatum. It holds 5 reactions and 8 genes.
The model file names no subsystems; reactions are grouped by the subsystem or pathway that their identifiers have in BiGG, VMH, KEGG or MetaCyc, so a group may be only a fragment of its pathway.
Identifiers like strp:F750_5463 are KEGG genes, often of other species, which seem to stand in for this genome's matching genes.

1. Succinyl-CoA:citramalate CoA-transferase, EC 2.8.3.7
   S-Citramalate + Succinyl-CoA <-> Succinate + L-Citramalyl-CoA  (cytosol)
   Genes: strp:F750_5463 or mav:MAV_1892 or rca:Rcas_0910 or acr:Acry_2578

2. Succinyl-CoA:citramalate CoA-transferase, EC 2.8.3.20, 2.8.3.7
   Itaconate + Succinyl-CoA <-> Itaconyl-CoA + Succinate  (cytosol)
   Genes: strp:F750_5463 or mav:MAV_1892 or acr:Acry_2578

3. (3S)-Citramalyl-Coa Hydro-Lyase (Itaconyl-Coa-Forming), EC 4.2.1.56
   L-Citramalyl-CoA <-> H2O + Itaconyl-CoA  (cytosol)
   Genes: moy:CVS54_01932

4. Itaconate--CoA ligase (ADP-forming), EC 6.2.1.5
   ATP + CoA + Itaconate <-> ADP + Phosphate + Itaconyl-CoA  (cytosol)
   Genes: mkn:MKAN_08985 or mkn:MKAN_08980

5. (3S)-Citramalyl-Coa Pyruvate-Lyase (Acetyl-Coa-Forming), EC 4.1.3.24, 4.1.3.25
   L-Citramalyl-CoA <-> Pyruvate + Acetyl-CoA  (cytosol)
   Genes: bho:D560_1018